Organism: Heyndrickxia camelliae. Proteins placed by automatic annotation (unreviewed entries).

Sub-pathway: AMP from ADP
Step 1 of 1: adenylate kinase (EC 2.7.4.3). Genes: adk (CWO92_20825, A0A2N3LEY8)
  AMP + ATP = 2 ADP [RHEA:12973]

Sub-pathway: AMP from adenine
Step 1 of 1: adenine phosphoribosyltransferase (EC 2.4.2.7). Genes: apt (CWO92_10605, A0A2N3LKQ5)
  AMP + diphosphate = 5-phospho-alpha-D-ribose 1-diphosphate + adenine [RHEA:16609]

Pathway: AMP biosynthesis via salvage pathway (purine metabolism) in Heyndrickxia camelliae.
